# Phytohormone action > signalling peptides > NCRP (non-cysteine-rich-peptide) category > CLE-TDIF-peptide activity

Organism: Aegilops tauschii
Source: MapMan bin assignment (PLAZA 5.0)

Phytohormone action > signalling peptides > NCRP (non-cysteine-rich-peptide) category > CLE-TDIF-peptide activity > TDIF-precursor polypeptide (1):
AET6Gv20933700

Identifier: 11.10.1.9
Parent bin: Phytohormone action > signalling peptides > NCRP (non-cysteine-rich-peptide) category
Child terms with annotated genes: Phytohormone action > signalling peptides > NCRP (non-cysteine-rich-peptide) category > CLE-TDIF-peptide activity > TDIF-precursor polypeptide (1)
